Clusters of the STRING functional association network
Organism: Diploscapter pachys

Transposase IS66, Orf2, and IS66 C-terminal element: WR25_02661 (Uncharacterized protein); WR25_13232 (Uncharacterized protein); WR25_09462 (Uncharacterized protein); WR25_09464 (Uncharacterized protein); WR25_09463 (Uncharacterized protein)
Type II secretion system (T2SS), protein F, and CobQ/CobB/MinD/ParA nucleotide binding domain: WR25_14765 (Uncharacterized protein); WR25_02688 (T2SP_E domain-containing protein); WR25_22861 (CbiA domain-containing protein); WR25_22859 (T2SSF domain-containing protein); WR25_22860 (T2SSF domain-containing protein)
Mostly uncharacterized, incl. HWE histidine kinase, and Signal transduction response regulator, receiver domain: WR25_01026 (Uncharacterized protein); WR25_01027 (Uncharacterized protein); WR25_27214 (PHYTOCHROME_2 domain-containing protein); WR25_23372 (Uncharacterized protein); WR25_11182 (Response regulatory domain-containing protein); WR25_15816 (Response regulatory domain-containing protein); WR25_21599 (Uncharacterized protein); WR25_18647 (Uncharacterized protein); WR25_07287 (PG_binding_1 domain-containing protein); WR25_16510 (Pyrid_ox_like domain-containing protein); WR25_13231 (Uncharacterized protein); WR25_00346 (Sigma70_r4_2 domain-containing protein); WR25_20992 (HWE_HK domain-containing protein); WR25_12911 (HWE_HK domain-containing protein); WR25_26017 (Response regulatory domain-containing protein); WR25_16418 (UDG domain-containing protein); WR25_18632 (Uncharacterized protein); WR25_12058 (Uncharacterized protein); WR25_21718 (Hva1_TUDOR domain-containing protein); WR25_12054 (Uncharacterized protein); WR25_12618 (Glyco_tran_28_C domain-containing protein); WR25_12617 (Glyco_transf_7C domain-containing protein); WR25_03170 (HisKA_2 domain-containing protein); WR25_09466 (UvrA_DNA-bind domain-containing protein); WR25_12858 (Topoisom_I domain-containing protein); WR25_24160 (Helicase ATP-binding domain-containing protein); WR25_07884 (Uncharacterized protein); WR25_09621 (Polyketide_cyc domain-containing protein); WR25_05289 (DUF892 domain-containing protein); WR25_12919 (PRC domain-containing protein); WR25_05665 (CBS domain-containing protein); WR25_24499 (Uncharacterized protein); WR25_25346 (Uncharacterized protein); WR25_26038 (CBS domain-containing protein)
Mixed, incl. HWE histidine kinase, and Signal transduction response regulator, receiver domain: WR25_01026 (Uncharacterized protein); WR25_01027 (Uncharacterized protein); WR25_11182 (Response regulatory domain-containing protein); WR25_15816 (Response regulatory domain-containing protein); WR25_21599 (Uncharacterized protein); WR25_00346 (Sigma70_r4_2 domain-containing protein); WR25_20992 (HWE_HK domain-containing protein); WR25_12911 (HWE_HK domain-containing protein); WR25_26017 (Response regulatory domain-containing protein); WR25_16418 (UDG domain-containing protein); WR25_03170 (HisKA_2 domain-containing protein); WR25_24160 (Helicase ATP-binding domain-containing protein); WR25_07884 (Uncharacterized protein); WR25_05289 (DUF892 domain-containing protein); WR25_12919 (PRC domain-containing protein); WR25_05665 (CBS domain-containing protein); WR25_24499 (Uncharacterized protein); WR25_25346 (Uncharacterized protein); WR25_26038 (CBS domain-containing protein)
Mixed, incl. HWE histidine kinase, and Protein YciF: WR25_01026 (Uncharacterized protein); WR25_01027 (Uncharacterized protein); WR25_21599 (Uncharacterized protein); WR25_00346 (Sigma70_r4_2 domain-containing protein); WR25_20992 (HWE_HK domain-containing protein); WR25_12911 (HWE_HK domain-containing protein); WR25_16418 (UDG domain-containing protein); WR25_03170 (HisKA_2 domain-containing protein); WR25_24160 (Helicase ATP-binding domain-containing protein); WR25_07884 (Uncharacterized protein); WR25_05289 (DUF892 domain-containing protein); WR25_24499 (Uncharacterized protein)
Mixed, incl. HWE histidine kinase, and Uracil-DNA glycosylase-like: WR25_00346 (Sigma70_r4_2 domain-containing protein); WR25_20992 (HWE_HK domain-containing protein); WR25_12911 (HWE_HK domain-containing protein); WR25_16418 (UDG domain-containing protein); WR25_24160 (Helicase ATP-binding domain-containing protein); WR25_07884 (Uncharacterized protein); WR25_24499 (Uncharacterized protein)
Mixed, incl. PRC-barrel domain, and Response regulator receiver domain: WR25_11182 (Response regulatory domain-containing protein); WR25_15816 (Response regulatory domain-containing protein); WR25_26017 (Response regulatory domain-containing protein); WR25_12919 (PRC domain-containing protein); WR25_05665 (CBS domain-containing protein); WR25_25346 (Uncharacterized protein)
Mostly uncharacterized, incl. UPF0759 superfamily, and Glycosyl transferase, family 28, C-terminal: WR25_27214 (PHYTOCHROME_2 domain-containing protein); WR25_23372 (Uncharacterized protein); WR25_18647 (Uncharacterized protein); WR25_07287 (PG_binding_1 domain-containing protein); WR25_16510 (Pyrid_ox_like domain-containing protein); WR25_13231 (Uncharacterized protein); WR25_18632 (Uncharacterized protein); WR25_12058 (Uncharacterized protein); WR25_21718 (Hva1_TUDOR domain-containing protein); WR25_12054 (Uncharacterized protein); WR25_12618 (Glyco_tran_28_C domain-containing protein); WR25_12617 (Glyco_transf_7C domain-containing protein); WR25_09466 (UvrA_DNA-bind domain-containing protein); WR25_12858 (Topoisom_I domain-containing protein); WR25_09621 (Polyketide_cyc domain-containing protein)
Mixed, incl. DNA topoisomerase I, catalytic core, eukaryotic-type, and PGBD superfamily: WR25_27214 (PHYTOCHROME_2 domain-containing protein); WR25_18647 (Uncharacterized protein); WR25_07287 (PG_binding_1 domain-containing protein); WR25_16510 (Pyrid_ox_like domain-containing protein); WR25_12858 (Topoisom_I domain-containing protein); WR25_09621 (Polyketide_cyc domain-containing protein)
Mixed, incl. Glycosyl transferase, family 28, C-terminal, and Hypervirulence associated protein, TUDOR domain: WR25_13231 (Uncharacterized protein); WR25_18632 (Uncharacterized protein); WR25_21718 (Hva1_TUDOR domain-containing protein); WR25_12618 (Glyco_tran_28_C domain-containing protein); WR25_12617 (Glyco_transf_7C domain-containing protein)
Spermine/spermidine synthase domain, and Spermidine/spermine synthases: WR25_01509 (Uncharacterized protein); WR25_09514 (Uncharacterized protein); WR25_19834 (Uncharacterized protein); WR25_26258 (Uncharacterized protein); WR25_13500 (Uncharacterized protein); WR25_00373 (Uncharacterized protein); WR25_12796 (Uncharacterized protein); WR25_11679 (Uncharacterized protein); WR25_09136 (Uncharacterized protein); WR25_01119 (Tyrosinase_Cu-bd domain-containing protein); WR25_21227 (Uncharacterized protein)
Spermine/spermidine synthase domain, and Spermidine/spermine synthases: WR25_09514 (Uncharacterized protein); WR25_19834 (Uncharacterized protein); WR25_00373 (Uncharacterized protein); WR25_09136 (Uncharacterized protein); WR25_01119 (Tyrosinase_Cu-bd domain-containing protein); WR25_21227 (Uncharacterized protein)
Modulation of process of another organism, and Tetratricopeptide repeat protein 38: WR25_09907 (Uncharacterized protein); WR25_09904 (MACPF domain-containing protein); WR25_14427 (MACPF domain-containing protein); WR25_02022 (Uncharacterized protein); WR25_00267 (MACPF domain-containing protein); WR25_26806 (MACPF domain-containing protein); WR25_13074 (MACPF domain-containing protein); WR25_17645 (MACPF domain-containing protein); WR25_12035 (Uncharacterized protein); WR25_03831 (MACPF domain-containing protein); WR25_08693 (MACPF domain-containing protein); WR25_07396 (MACPF domain-containing protein); WR25_24235 (Uncharacterized protein); WR25_03783 (Uncharacterized protein); WR25_13597 (Uncharacterized protein); WR25_15211 (Uncharacterized protein); WR25_04455 (Uncharacterized protein)
Modulation of process of another organism: WR25_09907 (Uncharacterized protein); WR25_14427 (MACPF domain-containing protein); WR25_26806 (MACPF domain-containing protein); WR25_17645 (MACPF domain-containing protein); WR25_03831 (MACPF domain-containing protein); WR25_08693 (MACPF domain-containing protein); WR25_07396 (MACPF domain-containing protein); WR25_24235 (Uncharacterized protein); WR25_03783 (Uncharacterized protein); WR25_13597 (Uncharacterized protein); WR25_04455 (Uncharacterized protein)
Macrophage-expressed gene 1 protein, and Modulation of process of another organism: WR25_09907 (Uncharacterized protein); WR25_03831 (MACPF domain-containing protein); WR25_08693 (MACPF domain-containing protein); WR25_24235 (Uncharacterized protein); WR25_13597 (Uncharacterized protein); WR25_04455 (Uncharacterized protein)
Mixed, incl. Zinc finger, RING-type, conserved site: WR25_01295 (Uncharacterized protein); WR25_22407 (RING-type domain-containing protein); WR25_18777 (Uncharacterized protein); WR25_02134 (Uncharacterized protein); WR25_02135 (Uncharacterized protein)
Mixed, incl. Peptidase S28, and Regulation of lipid storage: WR25_19790 (Uncharacterized protein); WR25_11123 (Uncharacterized protein); WR25_01706 (Uncharacterized protein); WR25_19675 (Uncharacterized protein); WR25_19674 (Uncharacterized protein); WR25_19493 (Uncharacterized protein); WR25_19504 (Uncharacterized protein); WR25_19505 (Uncharacterized protein); WR25_15138 (Uncharacterized protein); WR25_27052 (Uncharacterized protein); WR25_22275 (Uncharacterized protein); WR25_08497 (Uncharacterized protein); WR25_15882 (Uncharacterized protein); WR25_26512 (Doublecortin domain-containing protein); WR25_21883 (Uncharacterized protein); WR25_11937 (Uncharacterized protein); WR25_03395 (Uncharacterized protein); WR25_14277 (Uncharacterized protein); WR25_14278 (Uncharacterized protein); WR25_06248 (Uncharacterized protein); WR25_15790 (Uncharacterized protein); WR25_24194 (Uncharacterized protein)
Peptidase S28, and Regulation of lipid storage: WR25_19790 (Uncharacterized protein); WR25_19675 (Uncharacterized protein); WR25_19674 (Uncharacterized protein); WR25_19493 (Uncharacterized protein); WR25_19504 (Uncharacterized protein); WR25_19505 (Uncharacterized protein); WR25_15138 (Uncharacterized protein); WR25_08497 (Uncharacterized protein); WR25_26512 (Doublecortin domain-containing protein); WR25_11937 (Uncharacterized protein); WR25_03395 (Uncharacterized protein); WR25_14277 (Uncharacterized protein); WR25_14278 (Uncharacterized protein); WR25_06248 (Uncharacterized protein); WR25_15790 (Uncharacterized protein); WR25_24194 (Uncharacterized protein)
Serine carboxypeptidase S28, SKS domain, and Regulation of lipid storage: WR25_19675 (Uncharacterized protein); WR25_19674 (Uncharacterized protein); WR25_19504 (Uncharacterized protein); WR25_19505 (Uncharacterized protein); WR25_11937 (Uncharacterized protein); WR25_03395 (Uncharacterized protein); WR25_14277 (Uncharacterized protein); WR25_14278 (Uncharacterized protein); WR25_06248 (Uncharacterized protein); WR25_15790 (Uncharacterized protein)
Regulation of lipid storage, and Innate immune response: WR25_19675 (Uncharacterized protein); WR25_19674 (Uncharacterized protein); WR25_14277 (Uncharacterized protein); WR25_14278 (Uncharacterized protein); WR25_06248 (Uncharacterized protein)
Peptidase S28: WR25_19493 (Uncharacterized protein); WR25_15138 (Uncharacterized protein); WR25_08497 (Uncharacterized protein); WR25_26512 (Doublecortin domain-containing protein); WR25_24194 (Uncharacterized protein)
Mixed, incl. Serralysin-like metalloprotease, C-terminal: WR25_01706 (Uncharacterized protein); WR25_27052 (Uncharacterized protein); WR25_22275 (Uncharacterized protein); WR25_15882 (Uncharacterized protein); WR25_21883 (Uncharacterized protein)
Tudor domain, and Pole plasm assembly: WR25_26101 (Uncharacterized protein); WR25_04692 (Uncharacterized protein); WR25_19938 (Uncharacterized protein); WR25_11944 (Uncharacterized protein); WR25_11945 (Uncharacterized protein)
Acriflavin resistance protein, and Outer membrane efflux protein: WR25_25581 (DrsE domain-containing protein); WR25_14668 (Uncharacterized protein); WR25_16398 (HlyD_D23 domain-containing protein); WR25_14669 (Uncharacterized protein); WR25_12124 (Uncharacterized protein); WR25_00347 (Uncharacterized protein); WR25_13574 (Uncharacterized protein); WR25_05837 (HlyD_D23 domain-containing protein); WR25_05838 (Uncharacterized protein); WR25_05836 (Uncharacterized protein); WR25_23367 (Uncharacterized protein); WR25_09226 (Uncharacterized protein); WR25_09227 (Uncharacterized protein); WR25_09228 (Uncharacterized protein); WR25_26774 (HlyD_D23 domain-containing protein); WR25_26773 (Uncharacterized protein); WR25_17594 (Uncharacterized protein); WR25_11665 (Uncharacterized protein); WR25_11666 (Uncharacterized protein); WR25_04619 (Uncharacterized protein); WR25_08648 (Uncharacterized protein); WR25_08649 (HlyD_D23 domain-containing protein); WR25_22083 (Uncharacterized protein); WR25_16245 (Uncharacterized protein); WR25_15874 (VOC domain-containing protein); WR25_23693 (Uncharacterized protein); WR25_23403 (Uncharacterized protein); WR25_11032 (Uncharacterized protein); WR25_17435 (Uncharacterized protein); WR25_10255 (Uncharacterized protein); WR25_24493 (Uncharacterized protein)
AcrB/AcrD/AcrF family, and RND efflux pump, membrane fusion protein: WR25_14668 (Uncharacterized protein); WR25_16398 (HlyD_D23 domain-containing protein); WR25_00347 (Uncharacterized protein); WR25_13574 (Uncharacterized protein); WR25_05837 (HlyD_D23 domain-containing protein); WR25_05838 (Uncharacterized protein); WR25_05836 (Uncharacterized protein); WR25_09226 (Uncharacterized protein); WR25_09227 (Uncharacterized protein); WR25_09228 (Uncharacterized protein); WR25_26774 (HlyD_D23 domain-containing protein); WR25_26773 (Uncharacterized protein); WR25_04619 (Uncharacterized protein); WR25_08648 (Uncharacterized protein); WR25_08649 (HlyD_D23 domain-containing protein); WR25_22083 (Uncharacterized protein); WR25_16245 (Uncharacterized protein); WR25_17435 (Uncharacterized protein); WR25_10255 (Uncharacterized protein); WR25_24493 (Uncharacterized protein)
AcrB/AcrD/AcrF family, and RND efflux pump, membrane fusion protein: WR25_14668 (Uncharacterized protein); WR25_00347 (Uncharacterized protein); WR25_13574 (Uncharacterized protein); WR25_09226 (Uncharacterized protein); WR25_09227 (Uncharacterized protein); WR25_09228 (Uncharacterized protein); WR25_08648 (Uncharacterized protein); WR25_08649 (HlyD_D23 domain-containing protein); WR25_16245 (Uncharacterized protein); WR25_17435 (Uncharacterized protein); WR25_24493 (Uncharacterized protein)
AcrB/AcrD/AcrF family, and RND efflux pump, membrane fusion protein: WR25_00347 (Uncharacterized protein); WR25_13574 (Uncharacterized protein); WR25_08648 (Uncharacterized protein); WR25_08649 (HlyD_D23 domain-containing protein); WR25_17435 (Uncharacterized protein); WR25_24493 (Uncharacterized protein)
AcrB/AcrD/AcrF family: WR25_14668 (Uncharacterized protein); WR25_09226 (Uncharacterized protein); WR25_09227 (Uncharacterized protein); WR25_09228 (Uncharacterized protein); WR25_16245 (Uncharacterized protein)
AcrB/AcrD/AcrF family: WR25_16398 (HlyD_D23 domain-containing protein); WR25_05836 (Uncharacterized protein); WR25_04619 (Uncharacterized protein); WR25_22083 (Uncharacterized protein); WR25_10255 (Uncharacterized protein)
RND efflux system, outer membrane lipoprotein, NodT, and Multidrug efflux transporter AcrB TolC docking domain, DN/DC subdomains: WR25_14669 (Uncharacterized protein); WR25_12124 (Uncharacterized protein); WR25_23367 (Uncharacterized protein); WR25_11665 (Uncharacterized protein); WR25_11666 (Uncharacterized protein); WR25_23693 (Uncharacterized protein); WR25_23403 (Uncharacterized protein)
Mostly uncharacterized, incl. His Kinase A (phosphoacceptor) domain, and LysR substrate binding domain: WR25_23538 (Uncharacterized protein); WR25_08726 (KfrA_N domain-containing protein); WR25_06504 (Uncharacterized protein); WR25_02505 (Histidine kinase domain-containing protein); WR25_13207 (Aminotran_5 domain-containing protein); WR25_20540 (AMP-binding domain-containing protein); WR25_24653 (Uncharacterized protein); WR25_20605 (PLDc_N domain-containing protein); WR25_02471 (Response regulatory domain-containing protein); WR25_23639 (Uncharacterized protein); WR25_26056 (Uncharacterized protein); WR25_05639 (SnoaL-like domain-containing protein); WR25_07296 (Uncharacterized protein); WR25_22875 (Uncharacterized protein); WR25_15303 (Uncharacterized protein); WR25_21437 (Uncharacterized protein); WR25_14751 (DUF3971 domain-containing protein); WR25_07180 (Sigma70_r4_2 domain-containing protein); WR25_21438 (Uncharacterized protein); WR25_05757 (Uncharacterized protein); WR25_08435 (Uncharacterized protein); WR25_18327 (Uncharacterized protein); WR25_19058 (Beta-lactamase domain-containing protein); WR25_26215 (Hydrolase_4 domain-containing protein); WR25_20210 (Uncharacterized protein); WR25_13313 (Uncharacterized protein); WR25_23280 (DUF2470 domain-containing protein); WR25_17972 (Sulfatase domain-containing protein); WR25_04270 (Uncharacterized protein); WR25_04271 (Uncharacterized protein); WR25_00515 (Uncharacterized protein); WR25_00517 (Uncharacterized protein); WR25_25272 (Uncharacterized protein); WR25_16784 (POTRA_2 domain-containing protein); WR25_06671 (acidPPc domain-containing protein); WR25_01216 (Uncharacterized protein); WR25_22363 (Uncharacterized protein); WR25_21217 (Uncharacterized protein); WR25_26537 (Uncharacterized protein); WR25_01400 (Uncharacterized protein); WR25_03662 (Uncharacterized protein); WR25_08459 (Inhibitor_I42 domain-containing protein); WR25_22343 (Uncharacterized protein); WR25_21528 (LysR_substrate domain-containing protein); WR25_20729 (LysR_substrate domain-containing protein); WR25_15129 (Uncharacterized protein); WR25_11255 (Uncharacterized protein); WR25_16101 (Uncharacterized protein); WR25_01575 (Uncharacterized protein); WR25_04338 (VirJ domain-containing protein); WR25_20551 (Uncharacterized protein); WR25_11111 (PilZ domain-containing protein)
Mostly uncharacterized, incl. His Kinase A (phosphoacceptor) domain, and Penicillin amidase: WR25_08726 (KfrA_N domain-containing protein); WR25_06504 (Uncharacterized protein); WR25_02505 (Histidine kinase domain-containing protein); WR25_13207 (Aminotran_5 domain-containing protein); WR25_20540 (AMP-binding domain-containing protein); WR25_24653 (Uncharacterized protein); WR25_20605 (PLDc_N domain-containing protein); WR25_02471 (Response regulatory domain-containing protein); WR25_23639 (Uncharacterized protein); WR25_26056 (Uncharacterized protein); WR25_05639 (SnoaL-like domain-containing protein); WR25_07296 (Uncharacterized protein); WR25_22875 (Uncharacterized protein); WR25_21437 (Uncharacterized protein); WR25_14751 (DUF3971 domain-containing protein); WR25_21438 (Uncharacterized protein); WR25_05757 (Uncharacterized protein); WR25_08435 (Uncharacterized protein); WR25_18327 (Uncharacterized protein); WR25_19058 (Beta-lactamase domain-containing protein); WR25_26215 (Hydrolase_4 domain-containing protein); WR25_13313 (Uncharacterized protein); WR25_23280 (DUF2470 domain-containing protein); WR25_17972 (Sulfatase domain-containing protein); WR25_04270 (Uncharacterized protein); WR25_04271 (Uncharacterized protein); WR25_25272 (Uncharacterized protein); WR25_06671 (acidPPc domain-containing protein); WR25_22363 (Uncharacterized protein); WR25_21217 (Uncharacterized protein); WR25_26537 (Uncharacterized protein); WR25_01400 (Uncharacterized protein); WR25_08459 (Inhibitor_I42 domain-containing protein); WR25_22343 (Uncharacterized protein); WR25_15129 (Uncharacterized protein); WR25_11255 (Uncharacterized protein); WR25_16101 (Uncharacterized protein); WR25_01575 (Uncharacterized protein); WR25_04338 (VirJ domain-containing protein); WR25_20551 (Uncharacterized protein); WR25_11111 (PilZ domain-containing protein)
Mostly uncharacterized, incl. Penicillin amidase, and KfrA, N-terminal DNA-binding domain: WR25_08726 (KfrA_N domain-containing protein); WR25_06504 (Uncharacterized protein); WR25_02505 (Histidine kinase domain-containing protein); WR25_13207 (Aminotran_5 domain-containing protein); WR25_20540 (AMP-binding domain-containing protein); WR25_24653 (Uncharacterized protein); WR25_20605 (PLDc_N domain-containing protein); WR25_23639 (Uncharacterized protein); WR25_26056 (Uncharacterized protein); WR25_05639 (SnoaL-like domain-containing protein); WR25_07296 (Uncharacterized protein); WR25_22875 (Uncharacterized protein); WR25_21437 (Uncharacterized protein); WR25_14751 (DUF3971 domain-containing protein); WR25_18327 (Uncharacterized protein); WR25_19058 (Beta-lactamase domain-containing protein); WR25_23280 (DUF2470 domain-containing protein); WR25_17972 (Sulfatase domain-containing protein); WR25_04270 (Uncharacterized protein); WR25_04271 (Uncharacterized protein); WR25_25272 (Uncharacterized protein); WR25_06671 (acidPPc domain-containing protein); WR25_22363 (Uncharacterized protein); WR25_26537 (Uncharacterized protein); WR25_01400 (Uncharacterized protein); WR25_08459 (Inhibitor_I42 domain-containing protein); WR25_22343 (Uncharacterized protein); WR25_11255 (Uncharacterized protein); WR25_16101 (Uncharacterized protein); WR25_01575 (Uncharacterized protein); WR25_04338 (VirJ domain-containing protein); WR25_20551 (Uncharacterized protein)
Mostly uncharacterized, incl. KfrA, N-terminal DNA-binding domain, and GlcNAc-PI de-N-acetylase: WR25_08726 (KfrA_N domain-containing protein); WR25_06504 (Uncharacterized protein); WR25_02505 (Histidine kinase domain-containing protein); WR25_13207 (Aminotran_5 domain-containing protein); WR25_24653 (Uncharacterized protein); WR25_23639 (Uncharacterized protein); WR25_07296 (Uncharacterized protein); WR25_22875 (Uncharacterized protein); WR25_21437 (Uncharacterized protein); WR25_14751 (DUF3971 domain-containing protein); WR25_18327 (Uncharacterized protein); WR25_19058 (Beta-lactamase domain-containing protein); WR25_23280 (DUF2470 domain-containing protein); WR25_17972 (Sulfatase domain-containing protein); WR25_22363 (Uncharacterized protein); WR25_26537 (Uncharacterized protein); WR25_01400 (Uncharacterized protein); WR25_08459 (Inhibitor_I42 domain-containing protein); WR25_22343 (Uncharacterized protein); WR25_11255 (Uncharacterized protein); WR25_16101 (Uncharacterized protein); WR25_01575 (Uncharacterized protein); WR25_04338 (VirJ domain-containing protein)
Mostly uncharacterized, incl. GlcNAc-PI de-N-acetylase, and Solute-binding protein family 3, conserved site: WR25_06504 (Uncharacterized protein); WR25_13207 (Aminotran_5 domain-containing protein); WR25_24653 (Uncharacterized protein); WR25_23639 (Uncharacterized protein); WR25_07296 (Uncharacterized protein); WR25_21437 (Uncharacterized protein); WR25_14751 (DUF3971 domain-containing protein); WR25_18327 (Uncharacterized protein); WR25_17972 (Sulfatase domain-containing protein); WR25_22363 (Uncharacterized protein); WR25_01400 (Uncharacterized protein); WR25_08459 (Inhibitor_I42 domain-containing protein); WR25_22343 (Uncharacterized protein); WR25_11255 (Uncharacterized protein); WR25_16101 (Uncharacterized protein); WR25_01575 (Uncharacterized protein); WR25_04338 (VirJ domain-containing protein)
Mixed, incl. Aminotransferase class V domain: WR25_13207 (Aminotran_5 domain-containing protein); WR25_21437 (Uncharacterized protein); WR25_22363 (Uncharacterized protein); WR25_01575 (Uncharacterized protein); WR25_04338 (VirJ domain-containing protein)
Mixed, incl. GlcNAc-PI de-N-acetylase, and Outer membrane protein/outer membrane enzyme PagP, beta-barrel: WR25_06504 (Uncharacterized protein); WR25_24653 (Uncharacterized protein); WR25_08459 (Inhibitor_I42 domain-containing protein); WR25_11255 (Uncharacterized protein); WR25_16101 (Uncharacterized protein)
Mixed, incl. Protein of unknown function DUF2334, and SnoaL-like domain: WR25_20540 (AMP-binding domain-containing protein); WR25_05639 (SnoaL-like domain-containing protein); WR25_04270 (Uncharacterized protein); WR25_04271 (Uncharacterized protein); WR25_20551 (Uncharacterized protein)
Mixed, incl. Protein of unknown function (DUF1285), and Serine aminopeptidase, S33: WR25_21438 (Uncharacterized protein); WR25_05757 (Uncharacterized protein); WR25_26215 (Hydrolase_4 domain-containing protein); WR25_21217 (Uncharacterized protein); WR25_15129 (Uncharacterized protein)
